1,4-dihydroxy-2-naphthoate biosynthesis in Corynebacterium vitaeruminis DSM 20294

Class: Quinol/quinone metabolism. Proteins placed by automatic annotation (unreviewed entries).

Sub-pathway: 1,4-dihydroxy-2-naphthoate from chorismate
Step 2 of 7: 2-succinyl-5-enolpyruvyl-6-hydroxy-3-cyclohexene-1-carboxylic-acid synthase (EC 2.2.1.9). Genes: menD (B843_02025, W5XXV9)
  isochorismate + 2-oxoglutarate + H(+) = 5-enolpyruvoyl-6-hydroxy-2-succinyl-cyclohex-3-ene-1-carboxylate + CO2 [RHEA:25593]
Step 4 of 7: o-succinylbenzoate synthase (EC 4.2.1.113). Genes: menC (B843_02015, W5XYP2)
  (1R,6R)-6-hydroxy-2-succinyl-cyclohexa-2,4-diene-1-carboxylate = 2-succinylbenzoate + H2O [RHEA:10196]
Step 6 of 7: 1,4-dihydroxy-2-naphthoyl-CoA synthase (EC 4.1.3.36). Genes: menB (B843_01995, W5XXM1)
  2-succinylbenzoyl-CoA + H(+) = 1,4-dihydroxy-2-naphthoyl-CoA + H2O [RHEA:26562]
